# Predicted complex CRTC2-CRTC3-EPN2-NUMBL
Organism: Homo sapiens
Complex Portal accession: CPX-16200

Components:
EPN2 (Epsin-2, UniProt O95208)
CRTC2 (CREB-regulated transcription coactivator 2, UniProt Q53ET0)
CRTC3 (CREB-regulated transcription coactivator 3, UniProt Q6UUV7)
NUMBL (Numb-like protein, UniProt Q9Y6R0)

hu.MAP: huMAP3_00030.1
Evidence: machine learning method evidence used in automatic assertion (ECO:0008004)